Photosystem I in Thiohalocapsa PB-PSB1

Genome GCA_016745215.1 (Gammaproteobacteria); 2 of 17 orthologous groups present.

- Ycf3, Photosystem I assembly protein Ycf3, contains TPR repeats (COG5713): N838_10050 (QQO53644.1, 953 aa), N838_16215 (QQO54649.1, 1130 aa), N838_31080 (QQO58183.1, 1239 aa)
- Ycf37, Photosystem I assembly protein Ycf37, contains TPR repeats (COG5714): N838_15325 (QQO54510.1, 566 aa)
Not found in this genome: PsaA (COG5701), PsaB (COG5702), PsaC (COG5703), PsaD (COG5704), PsaE (COG5705), PsaF (COG5706), PsaI (COG5707), PsaJ (COG5708), PsaK (COG5709), PsaL (COG5710), PsaM (COG5711), Ycf4 (COG5712), Ycf33 (COG5715), LHCA5 (COG5743), PsaX (COG5745)
